Riboflavin and CoQ disorders
Organism: Danio rerio. WikiPathways WP5037.
This pathway was inferred from Homo sapiens pathway WP5037.gpml (WP5037_r140357) with a 83.0% conversion rate.
Classified as: riboflavin deficiency; primary coenzyme Q10 deficiency 4; Brown-Vialetto-Van Laere syndrome; riboflavin metabolic pathway; ubiquinone biosynthetic pathway; primary coenzyme Q10 deficiency 1; Brown-Vialetto-Van Laere syndrome 1; Fazio-Londe disease; Brown-Vialetto-Van Laere syndrome 2; primary coenzyme Q10 deficiency 3; primary coenzyme Q10 deficiency 6; primary coenzyme Q10 deficiency 2; coenzyme Q10 deficiency disease; primary coenzyme Q10 deficiency 5

Riboflavin (aka Vitamin B2) is used as molecular precursor for the formation of FAD and FMN, which are both essential cofactors in beta-oxidation, branched-chain-amino-acid catabolism and the mitochondrial electron transport of the TCA cycle.

Coenzyme Q10 (aka ubiquinone or CoQ10) functions as a electron carrier, antioxidant and influences pyrimidine metabolism directly.

This pathway was inspired by Chapter 16 (ed. 4) from the book of Blau (ISBN 3642403360 (978-3642403361)).

Interactions (the order is not curated; it follows the arrows of the diagram):
1. [Mevalonate pathway] [cytosol] leads to CoQ10 [mitochondria] (dashed line)
2. CoQ10 [mitochondria] leads to [OXPHOS] [mitochondria] (dashed line)
3. CoQ10 [mitochondria] leads to [Pyrimidine metabolism and related disorders] [mitochondria] (dashed line)
4. etfdh [nucleus] -> etfdh [mitochondria] (transcription/translation) (requires FAD [cytosol])
5. CETF:AMP:etfa:ETFB:FAD complex leads to MADD [cytosol] (dashed line)
6. coq8ab [mitochondria] leads to CABC1/ADCK3 deficiency [mitochondria] (dashed line; PMID 18319072)
7. all-E-10PrP2 [mitochondria] + PHB [mitochondria] is converted to DHB [mitochondria] + PPi [mitochondria] (catalysed by coq2 [mitochondria]; linked disease: CoQ2 deficiency; Rhea 44565)
8. DHB [mitochondria] is converted to DHDB [mitochondria] (catalysed by FAD:coq6 complex; linked disease: CoQ6 deficiency; Rhea 20362)
9. DHDB [mitochondria] is converted to MHDB [mitochondria]
10. MHDB [mitochondria] is converted to DMPhOH [mitochondria]
11. DMPhOH [mitochondria] is converted to MDMQ10H2 [mitochondria]
12. MDMQ10H2 [mitochondria] is converted to DMQ10H2 [mitochondria] (catalysed by coq7:Fe²⁺:coq9 complex; linked disease: CoQ9 deficiency)
13. DMQ10H2 [mitochondria] is converted to DeMQ10H2 [mitochondria]
14. DeMQ10H2 [mitochondria] is converted to Q10H2 [mitochondria]
15. Q10H2 [mitochondria] <-> CoQ10 [mitochondria] (Rhea 61980)
16. a ubiquinone [cytosol] + FADH2 [cytosol] <=> a ubiquinol [cytosol] + FAD [cytosol] (catalysed by etfdh [mitochondria]; linked disease: MADD; Rhea 24052)
17. Farnesyl-PP [cytosol] + 7 IPP [cytosol] is converted to Trans-nona prenyl-PP [cytosol] + 7 PP [cytosol] (catalysed by pdss1 [cytosol], pdss2 [cytosol]; linked disease: PDSS1 deficiency, PDSS2 deficiency; Rhea 55365)
18. Farnesyl-PP [cytosol] + 6 IPP [cytosol] is converted to trans-deca prenyl-PP [cytosol] + 6 PP [cytosol] (catalysed by pdss1 [cytosol], pdss2 [cytosol]; linked disease: PDSS2 deficiency, PDSS1 deficiency; Rhea 27803)
19. aptx [cytosol] leads to Ataxia oculomotor apraxia 1 (AOA1) [cytosol] (dashed line; PMID 15699391, 17242337)
20. slc52a2 [cytosol] leads to Riboflavin deficiency [cytosol] (dashed line)
21. slc52a2 leads to BVVLS2 (dashed line)
22. SLC52A3 leads to BVVLS1 (dashed line)
23. SLC52A3 leads to Fazio-Londe syndrome (dashed line)
24. RIB -- RIB [cytosol] (catalysed by 2xslc52a2:SLC52A3 complex; inhibited by FAD [cytosol], FMN [cytosol]; linked disease: BVVLS1, BVVLS2, Fazio-Londe syndrome, Riboflavin deficiency; Rhea 35017; PMID 20463145, 20206331, 21110228, 18632736, 24264046)
25. RIB [cytosol] is converted to FMN [cytosol] (catalysed by rfk [cytosol]; Rhea 14358; PMID 23116402)
26. RIB [cytosol] leads to [One-carbon metabolism] [cytosol] (dashed line)
27. FMN [cytosol] is converted to FAD [cytosol] (catalysed by flad1 [cytosol]; Rhea 17238; PMID 23116402)

Genes and proteins (14): pdss1, rfk, coq8ab, aptx, flad1, etfdh, slc52a2, etfa, etfb, coq2, coq6, coq7, coq9, pdss2

Metabolites: a ubiquinone (CHEBI:16389), FADH2 (CHEBI:58307), 6 PP (CHEBI:33019), FMN (CHEBI:58210), trans-deca prenyl-PP (CHEBI:60721), CoQ10 (CHEBI:46245), 6 IPP (CHEBI:128769), Farnesyl-PP (CHEBI:175763), AMP (CHEBI:16027), RIB (CHEBI:17015), FMN (CHEBI:17621), FAD (CHEBI:16238), FAD (CHEBI:57692), a ubiquinol (CHEBI:17976), PHB (CHEBI:30763), DHB (CHEBI:64136), all-E-10PrP2 (CHEBI:61011), PPi (CHEBI:29888), DHDB (CHEBI:50775), Q10H2 (CHEBI:64183), DMQ10H2 (CHEBI:64181), DeMQ10H2 (CHEBI:64182), MHDB (CHEBI:50776), DMPhOH (CHEBI:50774), MDMQ10H2 (CHEBI:64180), Fe²⁺ (CHEBI:29033), Trans-nona prenyl-PP (CHEBI:58391), 7 PP (CHEBI:33019), 7 IPP (CHEBI:128769)

Linked pathways: One-carbon metabolism; Mevalonate pathway; Pyrimidine metabolism and related disorders; OXPHOS
Diagram labels: Mitochondria; Cytosol; Legend; Disease; Metabolite; Protein; Pathway
Notes on components:
- rfk: EC: 2.7.1.26 (according to Rhea)
- coq8ab: aka COQ8A, ADCK3.
- coq8ab: atypical kinase, substrate specificity unknown [https://www.uniprot.org/uniprot/Q8NI60]
- FMN: aka flavin mononucleotide
- trans-deca prenyl-PP: aka all-trans-decaprenyl diphosphate
- CETF: aka electron transfer flavoprotein complex
- flad1: aka FLAD1, EC 2.7.7.2 [https://en.wikipedia.org/wiki/FMN_adenylyltransferase]
- 6 IPP: aka isopentenyl diphosphate
- Farnesyl-PP: aka Farnesyl PyroPhosphate
- AMP: cofactor [https://en.wikipedia.org/wiki/Electron-transferring_flavoprotein]
- RIB: aka riboflavin
- FAD: aka flavin adenine dinucleotide
- FAD: cofactor [https://en.wikipedia.org/wiki/Electron-transferring_flavoprotein]
- Q10H2: aka ubiquinol-10
- Trans-nona prenyl-PP: aka all-trans-nonaprenyl diphosphate
- 7 IPP: aka isopentenyl diphosphate
Literature for components:
- coq8ab: PMID 25498144, 18319072
- aptx: PMID 15699391, 17242337
- flad1: PMID 23116402
- RIB: PMID 23116402
- FAD: PMID 23116402
- coq2: PMID 16400613
References:
- Quinzii CM et al. (2005) Coenzyme Q deficiency and cerebellar ataxia associated with an aprataxin mutation. Neurology. PMID 15699391
- Tekle M, Turunen M, Dallner G, Chojnacki T, Swiezewska E. Investigation of coenzyme Q biosynthesis in human fibroblast and HepG2 cells. . PMID 17916383
- Mollet J et al. (2008) CABC1 gene mutations cause ubiquinone deficiency with cerebellar ataxia and seizures. Am J Hum Genet. PMID 18319072
- Quinzii C et al. (2006) A mutation in para-hydroxybenzoate-polyprenyl transferase (COQ2) causes primary coenzyme Q10 deficiency. Am J Hum Genet. PMID 16400613
- Barile M et al. (2013) Biosynthesis of flavin cofactors in man: implications in health and disease. Curr Pharm Des. PMID 23116402
- Yoshimatsu H, Yonezawa A, Yao Y, Sugano K, Nakagawa S, Omura T, Matsubara K. Functional involvement of RFVT3/SLC52A3 in intestinal riboflavin absorption. . PMID 24264046
- Nenad Blau et al. (2014) Physician's Guide to the Diagnosis, Treatment, and Follow-Up of Inherited Metabolic Diseases Springer. ISBN 9783642403361
- Green P, Wiseman M, Crow YJ, Houlden H, Riphagen S, Lin JP, Raymond FL, Childs AM, Sheridan E, Edwards S, Josifova DJ. Brown-Vialetto-Van Laere syndrome, a ponto-bulbar palsy with deafness, is caused by mutations in c20orf54. . PMID 20206331
- Forsgren M, Attersand A, Lake S, Grünler J, Swiezewska E, Dallner G, Climent I. Isolation and functional expression of human COQ2, a gene encoding a polyprenyl transferase involved in the synthesis of CoQ. . PMID 15153069
- Green P et al. (2010) Brown-Vialetto-Van Laere syndrome, a ponto-bulbar palsy with deafness, is caused by mutations in c20orf54. Am J Hum Genet. PMID 20206331
- Yao Y, Yonezawa A, Yoshimatsu H, Masuda S, Katsura T, Inui K. Identification and comparative functional characterization of a new human riboflavin transporter hRFT3 expressed in the brain. . PMID 20463145
- Stefely JA et al. (2015) Mitochondrial ADCK3 employs an atypical protein kinase-like fold to enable coenzyme Q biosynthesis. Mol Cell. PMID 25498144
- Le Ber I et al. (2007) Muscle coenzyme Q10 deficiencies in ataxia with oculomotor apraxia 1. Neurology. PMID 17242337
- Yonezawa A, Masuda S, Katsura T, Inui K. Identification and functional characterization of a novel human and rat riboflavin transporter, RFT1. . PMID 18632736
- Bosch AM et al. (2011) Brown-Vialetto-Van Laere and Fazio Londe syndrome is associated with a riboflavin transporter defect mimicking mild MADD: a new inborn error of metabolism with potential treatment. J Inherit Metab Dis. PMID 21110228
- Bosch AM, Abeling NG, Ijlst L, Knoester H, van der Pol WL, Stroomer AE, Wanders RJ, Visser G, Wijburg FA, Duran M, Waterham HR. Brown-Vialetto-Van Laere and Fazio Londe syndrome is associated with a riboflavin transporter defect mimicking mild MADD: a new inborn error of metabolism with potential treatment. . PMID 21110228